Pathway: Cyanoamino acid metabolism - Pseudomonas kribbensis
KEGG pathway pke00460
Organism: Pseudomonas kribbensis (Prokaryotes > Bacteria > other Gammaproteobacteria > Pseudomonas)
Derived from the reference map by orthology, which does not show that the pathway is active here.
Only part of this genome's gene assignments is listed here.
Class: Metabolism > Metabolism of other amino acids

[Reactions]
- alpha-Aminopropiononitrile => Alanine. alpha-Aminopropiononitrile + 2 H2O <=> Alanine + Ammonia (R03542, EC 3.5.5.1). Catalysed by nitrilase: DLD99_13535.
- gamma-Amino-gamma-cyanobutanoate => Glutamate. gamma-Amino-gamma-cyanobutanoate + 2 H2O <=> Glutamate + Ammonia (R01887, EC 3.5.5.1). Catalysed by nitrilase: DLD99_13535.
- L-Asparagine => L-Aspartate. L-Asparagine + H2O <=> L-Aspartate + Ammonia (R00485, EC 3.5.1.1). Catalysed by L-asparaginase: DLD99_28565.
- 3-Cyano-L-alanine => gamma-Glutamyl-beta-cyanoalanine. 3-Cyano-L-alanine + L-Glutamate <=> gamma-Glutamyl-beta-cyanoalanine + H2O (R03970, EC 2.3.2.2). Catalysed by gamma-glutamyltranspeptidase / glutathione hydrolase: DLD99_14570, ggt (DLD99_17795), ggt (DLD99_24205).
- 3-Aminopropiononitrile => gamma-Glutamyl-beta-aminopropiononitrile. 3-Aminopropiononitrile + L-Glutamate <=> gamma-Glutamyl-beta-aminopropiononitrile + H2O (R03971, EC 2.3.2.2). Catalysed by gamma-glutamyltranspeptidase / glutathione hydrolase: DLD99_14570, ggt.
- Dhurrin => (S)-4-Hydroxymandelonitrile. Dhurrin + H2O <=> (S)-4-Hydroxymandelonitrile + beta-D-Glucose (R10035, EC 3.2.1.21). Catalysed by beta-glucosidase: DLD99_07210.
- Glycine <=> L-Serine. 5,10-Methylenetetrahydrofolate + Glycine + H2O <=> Tetrahydrofolate + L-Serine (R00945, EC 2.1.2.1). Catalysed by glycine hydroxymethyltransferase: glyA (DLD99_24830), glyA (DLD99_26570).
- Glycine => Hydrogen cyanide. Glycine + 2 Acceptor <=> Hydrogen cyanide + CO2 + 2 Reduced acceptor (R05704, EC 1.4.99.5). Catalysed by hydrogen cyanide synthase HcnA: DLD99_17565; hydrogen cyanide synthase HcnB: DLD99_17560; hydrogen cyanide synthase HcnC: DLD99_17555.
- Prunasin => Mandelonitrile. Prunasin + H2O <=> Mandelonitrile + D-Glucose (R02558, EC 3.2.1.21). Catalysed by beta-glucosidase: DLD99_07210.
- Amygdalin => Prunasin. Prunasin + D-Glucose <=> Amygdalin + H2O (R02985, EC 3.2.1.21). Catalysed by beta-glucosidase: DLD99_07210.
- Lotaustralin => (2R)-2-Hydroxy-2-methylbutanenitrile. Lotaustralin + H2O <=> (2R)-2-Hydroxy-2-methylbutanenitrile + beta-D-Glucose (R10039, EC 3.2.1.21). Catalysed by beta-glucosidase: DLD99_07210.
- Linamarin => Acetone cyanohydrin. Linamarin + H2O <=> Acetone cyanohydrin + beta-D-Glucose (R10040, EC 3.2.1.21). Catalysed by beta-glucosidase: DLD99_07210.
